TCA cycle in Staphylococcus aureus sub aureus N315

Genome GCF_000009645.1 (Bacilli); 11 of 16 orthologous groups present.

- GltA, Citrate synthase (COG0372; EC 2.3.3.16): SA_RS08550 (WP_000829167.1, 373 aa)
  oxaloacetate + acetyl-CoA + H2O = citrate + CoA + H(+)
- AcnA, Aconitase A (COG1048; EC 4.2.1.3): SA_RS06730 (WP_000729744.1, 901 aa)
  citrate = D-threo-isocitrate
- Icd, Isocitrate dehydrogenase (COG0538; EC 1.1.1.42): SA_RS08545 (WP_000123165.1, 422 aa)
  D-threo-isocitrate + NADP(+) = 2-oxoglutarate + CO2 + NADPH
- LeuB, Isocitrate dehydrogenase (COG0473; EC 1.1.1.42): SA_RS10695 (WP_000221945.1, 348 aa)
  D-threo-isocitrate + NADP(+) = 2-oxoglutarate + CO2 + NADPH
- SucA, 2-oxoglutarate dehydrogenase complex, dehydrogenase (E1) component (COG0567; EC 1.2.4.2): SA_RS07065 (WP_000180688.1, 910 aa)
  N(6)-[(R)-lipoyl]-L-lysyl-[protein] + 2-oxoglutarate + H(+) = N(6)-[(R)-S(8)-succinyldihydrolipoyl]-L-lysyl-[protein] + CO2
- SucD, Succinyl-CoA synthetase, alpha subunit (COG0074; EC 6.2.1.5): SA_RS06170 (WP_000110253.1, 302 aa)
  succinate + ATP + CoA = succinyl-CoA + ADP + phosphate
- SucC, Succinyl-CoA synthetase, beta subunit (COG0045; EC 6.2.1.5): SA_RS06165 (WP_001020801.1, 388 aa)
  succinate + ATP + CoA = succinyl-CoA + ADP + phosphate
- SdhA, Succinate dehydrogenase, flavoprotein subunit (COG1053; EC 1.3.5.1): SA_RS05640 (WP_000818278.1, 588 aa)
  a quinone + succinate = fumarate + a quinol
- SdhB/FrdB, Succinate dehydrogenase, Fe-S protein subunit (COG0479; EC 1.3.5.1): SA_RS05645 (WP_000139712.1, 271 aa)
  a quinone + succinate = fumarate + a quinol
- FumC, Fumarase hydratase, class II (COG0114; EC 4.2.1.2): SA_RS09430 (WP_000116228.1, 461 aa)
  (S)-malate = fumarate + H2O
- Mdh, Malate dehydrogenase (COG0039; EC 1.1.1.37): SA_RS01365 (WP_001031880.1, 317 aa), SA_RS13705 (WP_000846636.1, 319 aa)
  (S)-malate + NAD(+) = oxaloacetate + NADH + H(+)
Not found in this genome: AcnB (COG1049), IcdM (COG2838), TtdA (COG1951), FumA (COG1838), AllD (COG2055)
